EMBL GEMs Alcanivorax nanhaiticus 19 m 6: Nucleotide Salvage Pathway
Organism: Alcanivorax nanhaiticus 19 m 6
69 reactions and 50 genes.
The model file names no subsystems; reactions are grouped by the subsystem or pathway that their identifiers have in BiGG, VMH, KEGG or MetaCyc, so a group may be only a fragment of its pathway.

- AMP + ATP <=> 2 ADP in the cytosol. Adenylate kinase (EC 2.7.4.3), encoded by WP_035233754.1.
- ATP => CAMP + Diphosphate in the cytosol. Adenylate cyclase (EC 4.6.1.1), encoded by WP_035235014.1 or WP_052041655.1.
- CAMP + H2O => AMP + H+ in the cytosol. 3',5'-cyclic-nucleotide phosphodiesterase (EC 3.1.4.53), encoded by WP_035232115.1.
- Adenosine + ATP => ADP + AMP + H+ in the cytosol. Adenosine kinase (EC 2.7.1.74), encoded by WP_035231912.1.
- ADPribose + H2O => AMP + 2 H+ + Alpha-D-Ribose 5-phosphate in the cytosol. ADPribose diphosphatase (EC 3.6.1.13), encoded by WP_022985894.1 or WP_035232117.1 or WP_035232207.1 or WP_052041708.1.
- 2 ATP + H+ => P1,P4-Bis(5'-adenosyl) tetraphosphate + Diphosphate in the cytosol. Ap4A synthetase (EC 2.7.7), encoded by WP_035229492.1.
- P1,P4-Bis(5'-adenosyl) tetraphosphate + H2O => 2 ADP + 2 H+ in the cytosol. Ap4A hydrolase (EC 3.6.1.41), encoded by WP_035233052.1.
- ATP + H+ + H2O => ITP + Ammonium in the cytosol. ATP amine hydrolysis (spontaneous) (EC 3.5.4.18), spontaneous (no gene).
- H2O + ITP => H+ + IDP + Phosphate in the cytosol. Nucleoside-triphosphatase (ITP) (EC 3.6.1.5), encoded by WP_035233363.1.
- H2O + ITP => H+ + IMP + Diphosphate in the cytosol. Nucleoside triphosphate pyrophosphorylase (itp) (EC 3.6.1.8), encoded by WP_052041521.1.
- Cytosine + H+ + H2O => Ammonium + Uracil in the cytosol. Cytosine deaminase (EC 3.5.4.1), encoded by WP_052041614.1.
- Deoxyuridine + Phosphate <=> 2-Deoxy-D-ribose 1-phosphate + Uracil in the cytosol. Deoxyuridine phosphorylase (EC 2.4.2.4), encoded by WP_051230004.1.
- Deoxyadenosine + Phosphate <=> 2-Deoxy-D-ribose 1-phosphate + Adenine in the cytosol. Purine-nucleoside phosphorylase (Deoxyadenosine) (EC 2.4.2.1), no gene assigned.
- Deoxyinosine + Phosphate <=> 2-Deoxy-D-ribose 1-phosphate + Hypoxanthine in the cytosol. Purine-nucleoside phosphorylase (Deoxyinosine) (EC 2.4.2.4), no gene assigned.
- Phosphate + Thymidine <=> 2-Deoxy-D-ribose 1-phosphate + Thymine in the cytosol. Thymidine phosphorylase (EC 2.4.2.4), encoded by WP_051230004.1.
- Hypoxanthine + 5-Phospho-alpha-D-ribose 1-diphosphate => IMP + Diphosphate in the cytosol. Hypoxanthine phosphoribosyltransferase (Hypoxanthine) (EC 2.4.2.8), encoded by WP_035229375.1.
- Adenosine + Phosphate <=> Adenine + Alpha-D-Ribose 1-phosphate in the cytosol. Purine-nucleoside phosphorylase (Adenosine) (EC 2.4.2.1), no gene assigned.
- 5-Phospho-alpha-D-ribose 1-diphosphate + Uracil => Diphosphate + UMP in the cytosol. Uracil phosphoribosyltransferase (EC 2.4.2.9), encoded by WP_035232991.1 or WP_081939792.1.
- H2O + UMP => Phosphate + Uridine in the cytosol. 5'-nucleotidase (UMP) (EC 3.1.3.5), encoded by WP_035234447.1.
- GTP + Uridine => GDP + H+ + UMP in the cytosol. Uridine kinase (GTP:Uridine) (EC 2.7.1.48), no gene assigned.
- ATP + UMP <=> ADP + UDP in the cytosol. UMP kinase (EC 2.7.4.4), encoded by WP_035233809.1 or WP_081939665.1.
- ATP + CMP <=> ADP + CDP in the cytosol. Cytidylate kinase (CMP) (EC 2.7.4.25), encoded by WP_035233809.1.
- ATP + CDP <=> ADP + CTP in the cytosol. Nucleoside-diphosphate kinase (ATP:CDP) (EC 2.7.4.6), encoded by WP_035230380.1.
- CTP + H2O => CDP + H+ + Phosphate in the cytosol. Nucleoside-triphosphatase (CTP) (EC 3.6.1.5), encoded by WP_035233363.1.
- CDP + Reduced thioredoxin => DCDP + H2O + Oxidized thioredoxin in the cytosol. Ribonucleoside-diphosphate reductase (CDP) (EC 1.17.4.1), encoded by WP_035232078.1 or WP_035234873.1 or (WP_035231355.1 and WP_035231356.1).
- ATP + DCMP <=> ADP + DCDP in the cytosol. Cytidylate kinase (dCMP) (EC 2.7.4.25), encoded by WP_035233809.1.
- ATP + DCDP <=> ADP + DCTP in the cytosol. Nucleoside-diphosphate kinase (ATP:dCDP) (EC 2.7.4.6), encoded by WP_035230380.1.
- DCTP + H+ + H2O => DUTP + Ammonium in the cytosol. DCTP deaminase (EC 3.5.4.13), encoded by WP_035229329.1.
- DUTP + H2O => DUMP + H+ + Diphosphate in the cytosol. DUTP diphosphatase (EC 3.6.1.23), encoded by WP_035232725.1.
- DUMP + H2O => Deoxyuridine + Phosphate in the cytosol. 5'-nucleotidase (dUMP) (EC 3.1.3.89), encoded by WP_035234447.1 or WP_035235376.1.
- DUMP + 5,10-Methylenetetrahydrofolate => 7,8-Dihydrofolate + DTMP in the cytosol. Thymidylate synthase (EC 2.1.1.45), encoded by WP_035234460.1.
- ATP + DTMP <=> ADP + DTDP in the cytosol. DTMP kinase (EC 2.7.4.9), encoded by WP_035233971.1.
- ATP + DTDP <=> ADP + DTTP in the cytosol. Nucleoside-diphosphate kinase (ATP:dTDP) (EC 2.7.4.6), encoded by WP_035230380.1.
- DTTP + H2O => DTMP + H+ + Diphosphate in the cytosol. Nucleoside triphosphate pyrophosphorylase (dttp) (EC 3.6.1.19), encoded by WP_035229711.1.
- DTMP + H2O => Phosphate + Thymidine in the cytosol. 5'-nucleotidase (dTMP) (EC 3.1.3.89), encoded by WP_035234447.1 or WP_035235376.1.
- ATP + DUDP <=> ADP + DUTP in the cytosol. Nucleoside-diphosphate kinase (ATP:dUDP) (EC 2.7.4.6), encoded by WP_035230380.1.
- DCTP + H2O => DCMP + H+ + Diphosphate in the cytosol. Nucleoside triphosphate pyrophosphorylase (dctp) (EC 3.6.1.65), encoded by WP_035229711.1.
- DCMP + H2O => Deoxycytidine + Phosphate in the cytosol. 5'-nucleotidase (dCMP) (EC 3.1.3.89), encoded by WP_035235376.1.
- CTP + H2O => CMP + H+ + Diphosphate in the cytosol. Nucleoside triphosphate pyrophosphorylase (ctp) (EC 3.6.1.8), encoded by WP_035229711.1.
- 2 GTP => 2 Diphosphate + Cyclic diguanosine monophosphate in the cytosol. Diguanylate cyclase, encoded by WP_035231350.1 or WP_035231476.1 or WP_035231512.1 or WP_035231568.1 or WP_035231570.1 or WP_035233223.1 or WP_035233439.1 or WP_035233738.1 or WP_035234900.1 or WP_035235112.1 or WP_035235503.1 or WP_081939718.1.
- GTP + H+ + H2O => Ammonium + XTP in the cytosol. GTP amine hydrolysis (spontaneous), spontaneous (no gene).
- H2O + XTP => H+ + Diphosphate + Xanthosine 5'-phosphate in the cytosol. Nucleoside triphosphate pyrophosphorylase (xtp) (EC 3.6.1.66), encoded by WP_052041521.1.
- GTP => 3',5'-Cyclic GMP + Diphosphate in the cytosol. Guanylate cyclase (EC 4.6.1.2), encoded by WP_035235014.1.
- 3',5'-Cyclic GMP + H2O => GMP + H+ in the cytosol. 3',5'-cyclic-nucleotide phosphodiesterase (EC 3.1.4.35), encoded by WP_035232115.1.
- ATP + GMP <=> ADP + GDP in the cytosol. Guanylate kinase (GMP:ATP) (EC 2.7.4.8), encoded by WP_035232671.1.
- Guanine + 5-Phospho-alpha-D-ribose 1-diphosphate => GMP + Diphosphate in the cytosol. Guanine phosphoribosyltransferase (EC 2.4.2.8), encoded by WP_035229375.1.
- H2O + 5-Phosphoguanylyl(3->5)guanosine => 2 GMP + H+ in the cytosol. Linear diguanylate phosphodiesterase, no gene assigned.
- ATP + GDP <=> ADP + GTP in the cytosol. Nucleoside-diphosphate kinase (ATP:GDP) (EC 2.7.4.6), encoded by WP_035230380.1.
- ATP + UDP <=> ADP + UTP in the cytosol. Nucleoside-diphosphate kinase (ATP:UDP) (EC 2.7.4.6), encoded by WP_035230380.1.
- H2O + UTP => H+ + Diphosphate + UMP in the cytosol. Nucleoside triphosphate pyrophosphorylase (utp) (EC 3.6.1.8), encoded by WP_035229711.1.
- ATP + H+ + Nicotinate D-ribonucleotide <=> Deamino-NAD+ + Diphosphate in the cytosol. Nicotinate-nucleotide adenylyltransferase (EC 2.7.7.18), encoded by WP_035233577.1 or WP_052041374.1.
- GTP + H2O => GDP + H+ + Phosphate in the cytosol. Nucleoside-triphosphatase (GTP) (EC 3.6.5.6), encoded by WP_035233363.1.
- GTP + H2O => GMP + H+ + Diphosphate in the cytosol. Nucleoside triphosphate pyrophosphorylase (gtp) (EC 3.6.1.8), encoded by WP_035229711.1 or WP_035231550.1.
- ATP + H2O => AMP + H+ + Diphosphate in the cytosol. Nucleoside triphosphate pyrophosphorylase (atp) (EC 3.6.1.8), encoded by WP_035229711.1.
- GDP + H+ + Phosphoenolpyruvate => GTP + Pyruvate in the cytosol. Pyruvate kinase(3) (EC 2.7.1.40), no gene assigned.
- ADP + Reduced thioredoxin => DADP + H2O + Oxidized thioredoxin in the cytosol. Ribonucleoside-diphosphate reductase (ADP) (EC 1.17.4.1), encoded by WP_035232078.1 or WP_035234873.1 or (WP_035231355.1 and WP_035231356.1).
- ATP + DAMP <=> ADP + DADP in the cytosol. Deoxyadenylate kinase (EC 2.7.4.3), encoded by WP_035233057.1 or WP_035233754.1.
- ATP + DADP <=> ADP + DATP in the cytosol. Nucleoside-diphosphate kinase (ATP:dADP) (EC 2.7.4.6), encoded by WP_035230380.1.
- DATP + H+ + H2O => DITP + Ammonium in the cytosol. DATP amine hydrolysis (spontaneous), spontaneous (no gene).
- DITP + H2O => DIMP + H+ + Diphosphate in the cytosol. Nucleoside triphosphate pyrophosphorylase (ditp) (EC 3.6.1.66), encoded by WP_052041521.1.
- DIMP + H2O => Deoxyinosine + Phosphate in the cytosol. 5'-nucleotidase (dIMP), encoded by WP_035235376.1.
- DATP + H2O => DAMP + H+ + Diphosphate in the cytosol. Nucleoside triphosphate pyrophosphorylase (datp) (EC 3.6.1.19), encoded by WP_035229711.1.
- GDP + Reduced thioredoxin => DGDP + H2O + Oxidized thioredoxin in the cytosol. Ribonucleoside-diphosphate reductase (GDP) (EC 1.17.4.1), encoded by WP_035232078.1 or WP_035234873.1 or (WP_035231355.1 and WP_035231356.1).
- ATP + DGMP <=> ADP + DGDP in the cytosol. Deoxyguanylate kinase (dGMP:ATP) (EC 2.7.4.8), encoded by WP_035232671.1.
- ATP + DGDP <=> ADP + DGTP in the cytosol. Nucleoside-diphosphate kinase (ATP:dGDP) (EC 2.7.4.6), encoded by WP_035230380.1.
- DGTP + H2O => DGMP + H+ + Diphosphate in the cytosol. Nucleoside triphosphate pyrophosphorylase (dgtp) (EC 3.6.1.19), encoded by WP_035229711.1 or WP_035231550.1.
- DGMP + H2O => Deoxyguanosine + Phosphate in the cytosol. 5'-nucleotidase (dGMP) (EC 3.1.3.89), encoded by WP_035235376.1.
- DGTP + H2O => Deoxyguanosine + Inorganic triphosphate in the cytosol. Nucleoside triphosphate tripolyhydrolase (EC 3.1.5.1), encoded by WP_035232549.1.
- Reduced thioredoxin + UDP => DUDP + H2O + Oxidized thioredoxin in the cytosol. Ribonucleoside-diphosphate reductase (UDP) (EC 1.17.4.1), encoded by WP_035232078.1 or WP_035234873.1 or (WP_035231355.1 and WP_035231356.1).

Genes: WP_035233754.1, WP_035235014.1, WP_052041655.1, WP_035231912.1, WP_022985894.1, WP_035232117.1, WP_035232207.1, WP_052041708.1, WP_035233052.1, WP_035229492.1, WP_052041614.1, WP_035233809.1, WP_035233057.1, WP_035229329.1, WP_035232671.1, WP_035231350.1, WP_035231476.1, WP_035231512.1, WP_035231568.1, WP_035231570.1, WP_035233223.1, WP_035233439.1, WP_035233738.1, WP_035234900.1, WP_035235112.1, WP_035235503.1, WP_081939718.1, WP_035233971.1, WP_051230004.1, WP_035232725.1, WP_035229375.1, WP_035230380.1, WP_035233577.1, WP_052041374.1, WP_035234447.1, WP_035235376.1, WP_035233363.1, WP_035229711.1, WP_035231550.1, WP_052041521.1, WP_035232549.1, WP_035232115.1, WP_035232078.1, WP_035234873.1, WP_035231355.1, WP_035231356.1, WP_035234460.1, WP_081939665.1, WP_035232991.1, WP_081939792.1